Organism: Mycoplasma mobile 163K. Proteins placed by automatic annotation (unreviewed entries).

Sub-pathway: pyruvate from D-glyceraldehyde 3-phosphate
Step 2 of 5: phosphoglycerate kinase (EC 2.7.2.3). Genes: pgk (MMOB4530, Q6KHJ1)
  (2R)-3-phosphoglycerate + ATP = (2R)-3-phospho-glyceroyl phosphate + ADP [RHEA:14801]
Step 5 of 5: pyruvate kinase (EC 2.7.1.40). Genes: pyk (MMOB3210, Q6KHW9)
  pyruvate + ATP = phosphoenolpyruvate + ADP + H(+) [RHEA:18157]

Pathway: glycolysis (carbohydrate degradation) in Mycoplasma mobile 163K.
